Organism: Lolium perenne
Source: MapMan bin assignment (PLAZA 5.0)

Genes assigned to this bin (22):
V3.Lp_chr1_0G10022, V3.Lp_chr1_0G5646, V3.Lp_chr2_0G1668, V3.Lp_chr2_0G19448, V3.Lp_chr2_0G3400, V3.Lp_chr3_0G10348, V3.Lp_chr3_0G10924, V3.Lp_chr3_0G10926, V3.Lp_chr3_0G16708, V3.Lp_chr3_0G18568, V3.Lp_chr3_0G21648, V3.Lp_chr3_0G3838, V3.Lp_chr4_0G13492, V3.Lp_chr4_0G18444, V3.Lp_chr4_0G29120, V3.Lp_chr4_0G8670, V3.Lp_chr4_0G8678, V3.Lp_chr4_0G8698, V3.Lp_chr5_0G14182, V3.Lp_chr5_0G16980, V3.Lp_chr6_0G3588, V3.Lp_chr7_0.1G4320

MapMan bin: Protein homeostasis > proteolysis > serine-type peptidase activities > S54-class protease (RBL))
Identifier: 19.4.2.6
Parent bin: Protein homeostasis > proteolysis > serine-type peptidase activities
